A KEGG organism pathway
Organism: Paenibacillus litoralis MBLB4367 (Prokaryotes > Bacteria > Bacilli > Caryophanales)
The steps and any description are KEGG's general ones. This genome's genes are matched to them by orthology.
Only part of this genome's gene assignments is listed here.

[Reactions]
L-Asparagine => L-Asparaginyl-tRNA(Asn). ATP + L-Asparagine + tRNA(Asn) <=> AMP + Diphosphate + L-Asparaginyl-tRNA(Asn) (R03648, EC 6.1.1.22). Catalysed by asparaginyl-tRNA synthetase: asnS (ACKGJP_16215).
L-Asparaginyl-tRNA(Asn) => L-Aspartyl-tRNA(Asn). L-Asparaginyl-tRNA(Asn) + L-Glutamate + Orthophosphate + ADP <=> L-Aspartyl-tRNA(Asn) + L-Glutamine + ATP + H2O (R04212, EC 6.3.5.6). Catalysed by aspartyl-tRNA(Asn)/glutamyl-tRNA(Gln) amidotransferase subunit B: gatB (ACKGJP_30255).
L-Glutamate => L-Glutamyl-tRNA(Gln). ATP + L-Glutamate + tRNA(Gln) <=> AMP + Diphosphate + L-Glutamyl-tRNA(Gln) (R03651, EC 6.1.1.24). Catalysed by nondiscriminating glutamyl-tRNA synthetase: gltX (ACKGJP_35660).
Glutaminyl-tRNA => L-Glutamyl-tRNA(Gln). Glutaminyl-tRNA + L-Glutamate + Orthophosphate + ADP <=> L-Glutamyl-tRNA(Gln) + L-Glutamine + ATP + H2O (R03905, EC 6.3.5.7). Catalysed by aspartyl-tRNA(Asn)/glutamyl-tRNA(Gln) amidotransferase subunit B: gatB.
L-Lysine => L-Lysyl-tRNA. ATP + L-Lysine + tRNA(Lys) <=> AMP + Diphosphate + L-Lysyl-tRNA (R03658, EC 6.1.1.6). Catalysed by lysyl-tRNA synthetase, class II: lysS (ACKGJP_01360).
L-Proline => L-Prolyl-tRNA(Pro). ATP + L-Proline + tRNA(Pro) <=> AMP + Diphosphate + L-Prolyl-tRNA(Pro) (R03661, EC 6.1.1.15). Catalysed by prolyl-tRNA synthetase: proS (ACKGJP_21985).
L-Glutamate => L-Glutamyl-tRNA(Glu). tRNA(Glu) + L-Glutamate + ATP <=> L-Glutamyl-tRNA(Glu) + Diphosphate + AMP (R05578, EC 6.1.1.24). Catalysed by nondiscriminating glutamyl-tRNA synthetase: gltX.

The pathway described above: Aminoacyl-tRNA biosynthesis - Paenibacillus litoralis MBLB4367
KEGG pathway plir00970
Class: Genetic Information Processing > Translation
